Hydrogen sulfide biosynthesis in Legionella londiniensis

Class: Sulfur metabolism. Proteins placed by automatic annotation (unreviewed entries).

Sub-pathway: sulfite from sulfate
Step 1 of 3: sulfate adenylyltransferase (EC 2.7.7.4). Genes: cysD (Llon_1552, A0A0W0VKN2)
  sulfate + ATP + H(+) = adenosine 5'-phosphosulfate + diphosphate [RHEA:18133]
Step 1 of 3: sulfate adenylyltransferase (EC 2.7.7.4); adenylyl-sulfate kinase (EC 2.7.1.25). Genes: cysC (Llon_1553, A0A0W0VKN3)
  sulfate + ATP + H(+) = adenosine 5'-phosphosulfate + diphosphate [RHEA:18133]
  adenosine 5'-phosphosulfate + ATP = 3'-phosphoadenylyl sulfate + ADP + H(+) [RHEA:24152]
